MapMan bin: Protein homeostasis > ubiquitin-proteasome system > membrane-associated protein degradation > ER-associated protein degradation (ERAD) > HRD1 E3 ubiquitin ligase complex
Species: Glycine max
Database: MapMan bin assignment (PLAZA 5.0)
Identifier: 19.2.4.2.1
Parent bin: Protein homeostasis > ubiquitin-proteasome system > membrane-associated protein degradation > ER-associated protein degradation (ERAD)
Child terms with annotated genes: Protein homeostasis > ubiquitin-proteasome system > membrane-associated protein degradation > ER-associated protein degradation (ERAD) > HRD1 E3 ubiquitin ligase complex > E3 ubiquitin ligase component HRD1 (2); Protein homeostasis > ubiquitin-proteasome system > membrane-associated protein degradation > ER-associated protein degradation (ERAD) > HRD1 E3 ubiquitin ligase complex > E2 ubiquitin-conjugating component Ubc7/13/14 (4); Protein homeostasis > ubiquitin-proteasome system > membrane-associated protein degradation > ER-associated protein degradation (ERAD) > HRD1 E3 ubiquitin ligase complex > adaptor protein component HRD3 (2); Protein homeostasis > ubiquitin-proteasome system > membrane-associated protein degradation > ER-associated protein degradation (ERAD) > HRD1 E3 ubiquitin ligase complex > substrate recruitment component OS9 (2); Protein homeostasis > ubiquitin-proteasome system > membrane-associated protein degradation > ER-associated protein degradation (ERAD) > HRD1 E3 ubiquitin ligase complex > associated plant-specific component EBS7 (2); Protein homeostasis > ubiquitin-proteasome system > membrane-associated protein degradation > ER-associated protein degradation (ERAD) > HRD1 E3 ubiquitin ligase complex > associated plant-specific component PAWH (2)

Protein homeostasis > ubiquitin-proteasome system > membrane-associated protein degradation > ER-associated protein degradation (ERAD) > HRD1 E3 ubiquitin ligase complex > E3 ubiquitin ligase component HRD1 (2):
Glyma.01G228500 LOC100816441

Protein homeostasis > ubiquitin-proteasome system > membrane-associated protein degradation > ER-associated protein degradation (ERAD) > HRD1 E3 ubiquitin ligase complex > E2 ubiquitin-conjugating component Ubc7/13/14 (4):
LOC100782328 LOC100500474 LOC100305813 LOC100499900

Protein homeostasis > ubiquitin-proteasome system > membrane-associated protein degradation > ER-associated protein degradation (ERAD) > HRD1 E3 ubiquitin ligase complex > adaptor protein component HRD3 (2):
- LOC100787823 (ERAD-associated E3 ubiquitin-protein ligase component HRD3A)
- LOC732556 (SEL-1)

Protein homeostasis > ubiquitin-proteasome system > membrane-associated protein degradation > ER-associated protein degradation (ERAD) > HRD1 E3 ubiquitin ligase complex > substrate recruitment component OS9 (2):
LOC100792441 LOC100803528

Protein homeostasis > ubiquitin-proteasome system > membrane-associated protein degradation > ER-associated protein degradation (ERAD) > HRD1 E3 ubiquitin ligase complex > associated plant-specific component EBS7 (2):
LOC100813503, LOC100815317

Protein homeostasis > ubiquitin-proteasome system > membrane-associated protein degradation > ER-associated protein degradation (ERAD) > HRD1 E3 ubiquitin ligase complex > associated plant-specific component PAWH (2):
- LOC100809243 (uncharacterized LOC100809243)
- LOC100799063 (AIM24 domain-containing protein)
